Regulon: LOC104807597 targets
Species: Tarenaya hassleriana
Database: PlantRegMap
Product: probable WRKY transcription factor 15
Method: promoter scan with the factor's binding motif, no further support

Genes with the motif in their promoter (418):
LOC104798428, LOC104798573, LOC104798574, LOC104798614, LOC104798620, LOC104798627, LOC104798847, LOC104798993, LOC104799017, LOC104799065, LOC104799221, LOC104799371, LOC104799380, LOC104799381, LOC104799454, LOC104799574, LOC104799577, LOC104799608, LOC104799652, LOC104799714, LOC104799757, LOC104799878, LOC104800021, LOC104800058, LOC104800164,
LOC104800407, LOC104800563, LOC104800603, LOC104800627, LOC104800714, LOC104800716, LOC104800751, LOC104800983, LOC104801006, LOC104801034, LOC104801092, LOC104801194, LOC104801229, LOC104801233, LOC104801343, LOC104801351, LOC104801360, LOC104801400, LOC104801401, LOC104801402, LOC104801449, LOC104801450, LOC104801532, LOC104801564, LOC104801592,
LOC104801673, LOC104801676, LOC104801685, LOC104801709, LOC104802013, LOC104802017, LOC104802142, LOC104802282, LOC104802362, LOC104802526, LOC104802529, LOC104802531, LOC104802616, LOC104802641, LOC104802900, LOC104802919, LOC104803056, LOC104803094, LOC104803114, LOC104803137, LOC104803222, LOC104803530, LOC104803559, LOC104803638, LOC104803646,
LOC104803697, LOC104803736, LOC104803892, LOC104803993, LOC104804001, LOC104804056, LOC104804067, LOC104804080, LOC104804082, LOC104804201, LOC104804313, LOC104804413, LOC104804419, LOC104804422, LOC104804448, LOC104804525, LOC104804527, LOC104804571, LOC104804621, LOC104804696, LOC104804737, LOC104804763, LOC104804764, LOC104804769, LOC104804884,
LOC104804955, LOC104805071, LOC104805143, LOC104805196, LOC104805259, LOC104805365, LOC104805435, LOC104805436, LOC104805627, LOC104805662, LOC104805688, LOC104805828, LOC104805911, LOC104805963, LOC104805997, LOC104806002, LOC104806003, LOC104806117, LOC104806169, LOC104806198, LOC104806220, LOC104806285, LOC104806303, LOC104806364, LOC104806395,
LOC104806398, LOC104806460, LOC104806606, LOC104806709, LOC104806830, LOC104806973, LOC104807018, LOC104807131, LOC104807165, LOC104807395, LOC104807402, LOC104807716, LOC104807816, LOC104807848, LOC104807878, LOC104807895, LOC104807897, LOC104807899, LOC104808016, LOC104808017, LOC104808018, LOC104808028, LOC104808082, LOC104808152, LOC104808153,
LOC104808323, LOC104808386, LOC104808396, LOC104808538, LOC104808630, LOC104808716, LOC104808737, LOC104808788, LOC104808960, LOC104809009, LOC104809042, LOC104809087, LOC104809229, LOC104809258, LOC104809296, LOC104809450, LOC104809483, LOC104809515, LOC104809516, LOC104809533, LOC104809744, LOC104809756, LOC104809804, LOC104809992, LOC104810077,
LOC104810117, LOC104810227, LOC104810335, LOC104810356, LOC104810361, LOC104810403, LOC104810418, LOC104810504, LOC104810552, LOC104810553, LOC104810697, LOC104810963, LOC104811071, LOC104811143, LOC104811183, LOC104811223, LOC104811226, LOC104811471, LOC104811619, LOC104811710, LOC104811746, LOC104811778, LOC104811881, LOC104811943, LOC104811990,
LOC104812142, LOC104812171, LOC104812195, LOC104812202, LOC104812282, LOC104812295, LOC104812572, LOC104812713, LOC104812722, LOC104812770, LOC104812788, LOC104812799, LOC104812821, LOC104813058, LOC104813192, LOC104813324, LOC104813358, LOC104813398, LOC104813677, LOC104813698, LOC104813707, LOC104813822, LOC104813847, LOC104813907, LOC104813958,
LOC104814012, LOC104814194, LOC104814239, LOC104814280, LOC104814545, LOC104814550, LOC104814563, LOC104814569, LOC104814587, LOC104814623, LOC104814818, LOC104814879, LOC104815060, LOC104815064, LOC104815104, LOC104815126, LOC104815149, LOC104815232, LOC104815315, LOC104815347, LOC104815348, LOC104815396, LOC104815409, LOC104815426, LOC104815555,
LOC104815605, LOC104815960, LOC104816151, LOC104816232, LOC104816324, LOC104816326, LOC104816508, LOC104816592, LOC104816757, LOC104816773, LOC104816784, LOC104816831, LOC104816983, LOC104817006, LOC104817074, LOC104817156, LOC104817161, LOC104817217, LOC104817276, LOC104817403, LOC104817485, LOC104817946, LOC104818026, LOC104818028, LOC104818056,
LOC104818066, LOC104818081, LOC104818104, LOC104818129, LOC104818251, LOC104818292, LOC104818563, LOC104818622, LOC104818662, LOC104818708, LOC104818766, LOC104818797, LOC104819008, LOC104819152, LOC104819166, LOC104819196, LOC104819225, LOC104819291, LOC104819304, LOC104819382, LOC104819387, LOC104819395, LOC104819461, LOC104819618, LOC104819814,
LOC104819862, LOC104819869, LOC104819928, LOC104820071, LOC104820092, LOC104820170, LOC104820197, LOC104820448, LOC104820466, LOC104820507, LOC104820564, LOC104820797, LOC104820924, LOC104820941, LOC104821030, LOC104821053, LOC104821139, LOC104821143, LOC104821244, LOC104821282, LOC104821344, LOC104821349, LOC104821350, LOC104821378, LOC104821381,
LOC104821615, LOC104821630, LOC104821860, LOC104821983, LOC104822002, LOC104822042, LOC104822220, LOC104822361, LOC104822488, LOC104822538, LOC104822572, LOC104822609, LOC104822625, LOC104822935, LOC104822964, LOC104823077, LOC104823271, LOC104823279, LOC104823280, LOC104823330, LOC104823362, LOC104823470, LOC104823500, LOC104823592, LOC104823603,
LOC104823666, LOC104823681, LOC104823692, LOC104823868, LOC104823933, LOC104823934, LOC104824008, LOC104824042, LOC104824071, LOC104824170, LOC104824353, LOC104824469, LOC104824557, LOC104824574, LOC104824652, LOC104824697, LOC104824705, LOC104824707, LOC104824708, LOC104824709, LOC104824769, LOC104824780, LOC104824908, LOC104825032, LOC104825046,
LOC104825295, LOC104825307, LOC104825312, LOC104825457, LOC104825504, LOC104825638, LOC104825670, LOC104825741, LOC104825761, LOC104825771, LOC104825871, LOC104825933, LOC104826070, LOC104826205, LOC104826274, LOC104826307, LOC104826312, LOC104826351, LOC104826433, LOC104826606, LOC104826794, LOC104826813, LOC104827000, LOC104827068, LOC104827170,
LOC104827217, LOC104827219, LOC104827376, LOC104827430, LOC104827582, LOC104827679, LOC104827705, LOC104827718, LOC104827728, TRNAA-AGC, TRNAC-GCA, TRNAG-CCC, TRNAG-UCC, TRNAN-GUU, TRNAP-CGG, TRNAP-UGG, TRNAR-CCU, TRNAT-AGU
